One subsystem of EMBL GEMs Legionella nautarum ATCC 49506, a genome-scale metabolic model of Legionella nautarum ATCC 49506: 9 reactions and 5 genes.
The model file names no subsystems; reactions are grouped by the subsystem or pathway that their identifiers have in BiGG, VMH, KEGG or MetaCyc, so a group may be only a fragment of its pathway.

- CoA + H2O => 2 H+ + Pantetheine 4'-phosphate + Adenosine 3',5'-bisphosphate in the cytosol. Acyl Carrier Protein Synthase (EC 3.6.1.-), encoded by WP_058504650.1.
- Chorismate + H+ + IMP + Phosphoenolpyruvate => CO2 + 2 Phosphate + Pyruvate + Futalosine in the cytosol. Futalosine synthase, encoded by WP_058505691.1.
- H2O + Futalosine => Hypoxanthine + De-hypoxanthine futalosine in the cytosol. Futalosine hydrolase (EC 3.2.2.26), no gene assigned.
- 2 S-Adenosyl-L-methionine + 2 Flavodoxin reduced + De-hypoxanthine futalosine => 2 5'-Deoxyadenosine + 2 Flavodoxin semi oxidized + 2 L-Methionine + Cyclic de-hypoxanthine futalosine in the cytosol. Dehypoxanthinylfutalosine cyclase, encoded by WP_058505690.1.
- Cyclic de-hypoxanthine futalosine => 1,4-Dihydroxy-2-naphthoate + D-Glyceraldehyde in the cytosol. 1,4-dihydroxy-6-naphthoate synthase, no gene assigned.
- 4-Amino-5-hydroxymethyl-2-methylpyrimidine + CTP => 4-Amino-2-methyl-5-phosphomethylpyrimidine + CDP + H+ in the cytosol. Hydroxymethylpyrimidine kinase (CTP), encoded by WP_083503744.1.
- 4-Amino-5-hydroxymethyl-2-methylpyrimidine + UTP => 4-Amino-2-methyl-5-phosphomethylpyrimidine + H+ + UDP in the cytosol. Hydroxymethylpyrimidine kinase (UTP), encoded by WP_083503744.1.
- 4-Amino-5-hydroxymethyl-2-methylpyrimidine + GTP => 4-Amino-2-methyl-5-phosphomethylpyrimidine + GDP + H+ in the cytosol. Hydroxymethylpyrimidine kinase (GTP), encoded by WP_083503744.1.
- D-4'-Phosphopantothenate + CTP + L-Cysteine => N-((R)-4-Phosphopantothenoyl)-L-cysteine + CDP + H+ + Phosphate in the cytosol. Phosphopantothenate-cysteine ligase (EC 6.3.2.5), encoded by WP_058504985.1.

Genes: WP_058504650.1, WP_058505690.1, WP_058505691.1, WP_083503744.1, WP_058504985.1

Subsystem: Vitamins and Cofactor Biosynthesis